Creatine biosynthesis in Venturia effusa

Class: Amine and polyamine biosynthesis. Proteins placed by automatic annotation (unreviewed entries).

Other members. Genes: FKW77_006576 (A0A517KZL7)
